S-adenosyl-L-methionine biosynthesis in Galbitalea soli

Class: Amino-acid biosynthesis. Proteins placed by automatic annotation (unreviewed entries).

Sub-pathway: S-adenosyl-L-methionine from L-methionine
Step 1 of 1: methionine adenosyltransferase (EC 2.5.1.6). Genes: metK (G3T37_02395, A0A7C9TPW1)
  L-methionine + ATP + H2O = S-adenosyl-L-methionine + phosphate + diphosphate [RHEA:21080]
